Gut microbiome atlas model msp_0433: Glycerophospholipid metabolism
Organism: unclassified Lachnospiraceae (metagenomic species pangenome msp_0433)
13 reactions.
The model file names no subsystems; reactions are grouped by the subsystem or pathway that their identifiers have in BiGG, VMH, KEGG or MetaCyc, so a group may be only a fragment of its pathway.

1. sn-Glycero-3-phosphocholine glycerophosphohydrolase (rxn00758), EC 3.1.4.2, 3.1.4.46
   H2O + Glycerophosphocholine => Glycerol-3-phosphate + Choline  (cytosol)

2. sn-Glycerol-3-phosphate:(acceptor) 2-oxidoreductase (rxn00616), EC 1.1.99.5
   FAD + Glycerol-3-phosphate <=> Glycerone-phosphate + FADH2  (cytosol)

3. sn-Glycerol-3-phosphate:NAD+ 2-oxidoreductase (rxn00611), EC 1.1.1.8, 1.1.1.94, 1.1.1.261
   NADH + H+ + Glycerone-phosphate => NAD + Glycerol-3-phosphate  (cytosol)

4. CDPdiacylglycerol:sn-glycerol-3-phosphate 3-phosphatidyltransferase (rxn06045), EC 2.7.8.5
   Glycerol-3-phosphate + CDP-diacylglycerol => CMP + Phosphatidylglycerophosphate  (cytosol)

5. Phosphatidylglycerophosphate phosphohydrolase (rxn06080), EC 3.1.3.27
   H2O + Phosphatidylglycerophosphate => Phosphate + H+ + Phosphatidylglycerol  (cytosol)

6. rxn06081, EC 2.7.8.-
   CDP-diacylglycerol + Phosphatidylglycerol => CMP + Cardiolipin  (cytosol)

7. cardiolipin synthase (rxn07267), EC 2.7.8.-
   2 Phosphatidylglycerol <=> Glycerol + Cardiolipin  (cytosol)

8. sn-Glycero-3-phosphoethanolamine glycerophosphohydrolase (rxn01073), EC 3.1.4.2, 3.1.4.46
   H2O + Glycerophosphoethanolamine => Glycerol-3-phosphate + Aminoethanol  (cytosol)

9. Ethanolamine ammonia-lyase (rxn00539), EC 4.3.1.7
   Aminoethanol => NH3 + Acetaldehyde  (cytosol)

10. CTP:phosphatidate cytidyltransferase (rxn06043), EC 2.7.7.41
   CTP + 1,2-diacyl-sn-glycerol 3-phosphate <=> PPi + CDP-diacylglycerol  (cytosol)

11. S-Adenosyl-L-methionine:phosphatidyl-N-methylethanolamine (rxn05970), EC 2.1.1.71
   S-Adenosyl-homocysteine + H+ + Lecithin => S-Adenosyl-L-methionine + Phosphatidyl-N-dimethylethanolamine  (cytosol)

12. S-Adenosyl-L-methionine:phosphatidylethanolamine N-methyltransferase (rxn06091), EC 2.1.1.17
   S-Adenosyl-L-methionine + Phosphatidylethanolamine => S-Adenosyl-homocysteine + H+ + Phosphatidyl-N-methylethanolamine  (cytosol)

13. S-Adenosyl-L-methionine:phosphatidyl-N-methylethanolamine (rxn06376), EC 2.1.1.71
   S-Adenosyl-L-methionine + Phosphatidyl-N-methylethanolamine <=> S-Adenosyl-homocysteine + Phosphatidyl-N-dimethylethanolamine  (cytosol)